Pathway: Alanine, aspartate and glutamate metabolism - Halobacterium noricense
KEGG pathway hno00250
Organism: Halobacterium noricense (Prokaryotes > Archaea > Methanobacteriota > Halobacterium)
Projected from a reference pathway through KEGG orthologs, so not all of it need apply to this organism.
Class: Metabolism > Amino acid metabolism

Reactions
  4-Aminobutanoate <=> Succinate semialdehyde. 4-Aminobutanoate + 2-Oxoglutarate <=> Succinate semialdehyde + L-Glutamate (R01648, EC 2.6.1.19). Catalysed by 4-aminobutyrate aminotransferase: LT974_10045; 4-aminobutyrate aminotransferase / (S)-3-amino-2-methylpropionate transaminase / 5-aminovalerate transaminase: LT974_07685.
  L-Glutamate <=> Ammonia + 2-Oxoglutarate. L-Glutamate + NAD+ + H2O <=> 2-Oxoglutarate + Ammonia + NADH + H+ (R00243, EC 1.4.1.3). Catalysed by glutamate dehydrogenase (NAD(P)+): LT974_03340, LT974_04630, LT974_07885.
  L-Glutamate <=> Ammonia + 2-Oxoglutarate. L-Glutamate + NADP+ + H2O <=> 2-Oxoglutarate + Ammonia + NADPH + H+ (R00248, EC 1.4.1.3). Catalysed by glutamate dehydrogenase (NAD(P)+): LT974_03340, LT974_04630, LT974_07885.
  L-Glutamate => L-Glutamine. ATP + L-Glutamate + Ammonia <=> ADP + Orthophosphate + L-Glutamine (R00253, EC 6.3.1.2). Catalysed by glutamine synthetase: glnA (LT974_13730).
  L-Glutamine => Ammonia + L-Glutamate. L-Glutamine + H2O <=> L-Glutamate + Ammonia (R00256, EC 3.5.1.2, 6.3.5.5). Catalysed by carbamoyl-phosphate synthase large subunit: carB (LT974_12520); carbamoyl-phosphate synthase small subunit: carA (LT974_12550); phosphoribosylformylglycinamidine synthase subunit PurQ / glutaminase: purQ (LT974_13150).
  L-Glutamine => Carbamoyl phosphate. 2 ATP + L-Glutamine + HCO3- + H2O <=> 2 ADP + Orthophosphate + L-Glutamate + Carbamoyl phosphate (R00575, EC 6.3.5.5). Catalysed by carbamoyl-phosphate synthase large subunit: carB; carbamoyl-phosphate synthase small subunit: carA.
  L-Glutamine => D-Glucosamine 6-phosphate. L-Glutamine + D-Fructose 6-phosphate <=> L-Glutamate + D-Glucosamine 6-phosphate (R00768, EC 2.6.1.16). Catalysed by glutamine---fructose-6-phosphate transaminase (isomerizing): glmS (LT974_06345).
  L-Glutamine => 5-Phosphoribosylamine. 5-Phosphoribosylamine + Diphosphate + L-Glutamate <=> L-Glutamine + 5-Phospho-alpha-D-ribose 1-diphosphate + H2O (R01072, EC 2.4.2.14). Catalysed by amidophosphoribosyltransferase: purF (LT974_10795).
  Pyruvate => L-Alanine. L-Alanine + NAD+ + H2O <=> Pyruvate + Ammonia + NADH + H+ (R00396, EC 1.4.1.1). Catalysed by alanine dehydrogenase: LT974_00610.
  L-Alanine => Pyruvate. L-Alanine + Glyoxylate <=> Pyruvate + Glycine (R00369, EC 2.6.1.44). Catalysed by alanine-glyoxylate transaminase / serine-glyoxylate transaminase / serine-pyruvate transaminase: LT974_10565.
  L-Aspartate <=> Oxaloacetate. L-Aspartate + 2-Oxoglutarate <=> Oxaloacetate + L-Glutamate (R00355, EC 2.6.1.1). Catalysed by aspartate aminotransferase: LT974_03335, LT974_04005, LT974_08480, LT974_02560.
  L-Aspartate => Oxaloacetate. L-Aspartate + H2O + Oxygen <=> Oxaloacetate + Ammonia + Hydrogen peroxide (R00357, EC 1.4.3.16). Catalysed by L-aspartate oxidase: LT974_12885.
  L-Asparagine => L-Aspartate. L-Asparagine + H2O <=> L-Aspartate + Ammonia (R00485, EC 3.5.1.1). Catalysed by L-asparaginase / beta-aspartyl-peptidase: LT974_12825.
  L-Aspartate => N6-(1,2-Dicarboxyethyl)-AMP. GTP + IMP + L-Aspartate <=> GDP + Orthophosphate + N6-(1,2-Dicarboxyethyl)-AMP (R01135, EC 6.3.4.4). Catalysed by adenylosuccinate synthase: LT974_07180.
  N6-(1,2-Dicarboxyethyl)-AMP => Fumarate. N6-(1,2-Dicarboxyethyl)-AMP <=> Fumarate + AMP (R01083, EC 4.3.2.2). Catalysed by adenylosuccinate lyase: purB (LT974_02835).
  L-Aspartate => N-Carbamoyl-L-aspartate. Carbamoyl phosphate + L-Aspartate <=> Orthophosphate + N-Carbamoyl-L-aspartate (R01397, EC 2.1.3.2). Catalysed by aspartate carbamoyltransferase catalytic subunit: pyrB (LT974_09950); aspartate carbamoyltransferase regulatory subunit: pyrI (LT974_09945).
  L-Aspartate => N-(L-Arginino)succinate. ATP + L-Citrulline + L-Aspartate <=> AMP + Diphosphate + N-(L-Arginino)succinate (R01954, EC 6.3.4.5). Catalysed by argininosuccinate synthase: LT974_00065.
  N-(L-Arginino)succinate => Fumarate. N-(L-Arginino)succinate <=> Fumarate + L-Arginine (R01086, EC 4.3.2.1). Catalysed by argininosuccinate lyase: argH (LT974_00070).
